Organism: Zea mays P39
Source: MaizeGDB_E2P2_P39 E2P2 pathway table (computationally predicted pathway/genome database)

Reaction steps:
1. H2O + L-arginine => urea + L-ornithine (EC 3.5.3.1)
   enzyme: arginase, encoded by Zm00040ab445890
2. L-ornithine + H+ => putrescine + CO2 (EC 4.1.1.17)
   enzyme: ornithine decarboxylase, encoded by Zm00040ab121320, Zm00040ab340610, Zm00040ab353060

Genes (4): Zm00040ab445890, Zm00040ab121320, Zm00040ab340610, Zm00040ab353060

The pathway described above is: putrescine biosynthesis III

Identifier: PWY-46
Synonyms: ODC pathway
Pathway class: Putrescine Biosynthesis
Part of: superpathway of polyamine biosynthesis II
Linked pathways: putrescine -> spermidine biosynthesis I
Evidence in the reference record: experimental

Summary (from the reference record of this pathway):
General Backround The polyamines (the most common of which are putrescine, spermidine, and spermine) are a group of positively charged organic polycations that are involved in many biological processes, including binding to nucleic acids, stabilizing membranes, and stimulating several enzymes [PMID 3157043, 4873311, 1409623, 2185470]. While it is clear that polyamines are essential for normal cell growth, we still do not fully understand their specific molecular functions in vivo [PMID 3157043]. putrescine and spermidine are found in all life forms, and spermine is found mostly in eukaryotes. putrescine can be formed either directly from L-ornithine by ornithine decarboxylase (ODC) (see putrescine biosynthesis III) or indirectly from L-arginine by arginine decarboxylase (ADC) (see putrescine biosynthesis I and putrescine biosynthesis II). While the ODC pathway was considered the only mammalian pathway for polyamine biosynthesis, recently the presence of the ADC pathway in mammals has been demonstrated [PMID 11804860, 14738999]. In higher plants the presence of both pathways has been known for some time [PMID 11537482]. In bacteria, both pathways are common, and are often found side by side in the same organism [PMID 3157043]. About This Pathway In the ODC pathway putrescine is generated in a single reaction from L-ornithine by the enzyme ornithine decarboxylase. L-ornithine can be decarboxylated into putrescine for two purposes - either anabolically, for the generation of putrescine as a polyamine on its own, or as a precursor of spermidine, or catabolically, as a carbon and nitrogen source. Catabolic L-ornithine degradation is illustrated in the pathway superpathway of ornithine degradation. Enteric bacteria possess two forms of ornithine decarboxylase, a biosynthetic (or constitutive) form (for example, ornithine decarboxylase, biosynthetic), apparently present in all strains of Escherichia coli, and a biodegradative (or inducible) form (for example, ornithine decarboxylase, degradative), which is present in only some strains of Escherichia coli [PMID 3157043, 1939141]. Other organisms, such as Pseudomonas aeruginosa appear to have only a single ornithine decarboxylase, which is regulated in a complex manner to ensure proper expression for both polyamine biosynthesis and catabolism. Biosynthetic ornithine decarboxylase is inhibited by both putrescine and spermidine, and is activated by GTP and other nucleotides [PMID 4370496]. A synthetic compound, difluoromethylornithine, is a very potent mechanism-based (suicide) irreversible inhibitor of most ornithine decarboxylases, which has attracted much attention [PMID 6421528]. Interestingly, the Escherichia coli K-12 enzyme is completely immune to this inhibitor [PMID 6800359]. The formation of putrescine by the catalytic action of ornithine decarboxylase in Saccharomyces cerevisiae has been determined utilizing null mutants of the encoding gene (Δspe1) which are unable to grow but can be rescued by addition of polyamines to the growth medium [PMID 7929015, 7492339]. The regulation of the ornithine decarboxylase activity in yeast has been proposed to occur via an antizyme-like mechanism which controls the degradation of the enzyme [PMID 11535806].
